Protein biosynthesis > ribosome biogenesis > rRNA biosynthesis > rRNA processing factor (APUM23)
Lotus japonicus, MapMan bin assignment (MapMan store resource 543)

Identifier: 17.1.1.3
Parent bin: Protein biosynthesis > ribosome biogenesis > rRNA biosynthesis

Genes assigned to this bin (1):
- lotjagi1g1v0799300
